Pathway: Fructose and mannose metabolism - Streptococcus vestibularis
KEGG pathway svb00051
Organism: Streptococcus vestibularis (Prokaryotes > Bacteria > Bacilli > Streptococcus)
Derived from the reference map by orthology, which does not show that the pathway is active here.
Class: Metabolism > Carbohydrate metabolism

## Reactions
* D-Fructose 6-phosphate <=> D-Mannose 6-phosphate. D-Mannose 6-phosphate <=> D-Fructose 6-phosphate (R00772, EC 5.3.1.8). Catalysed by mannose-6-phosphate isomerase: pmi (NCTC12167_01281), manA (NCTC12167_01668).
* D-Fructose => D-Fructose 6-phosphate. ATP + D-Fructose <=> ADP + D-Fructose 6-phosphate (R00760, EC 2.7.1.4). Catalysed by fructokinase: scrK (NCTC12167_01669).
* D-Fructose 6-phosphate => D-Fructose 1,6-bisphosphate. ATP + D-Fructose 6-phosphate <=> ADP + D-Fructose 1,6-bisphosphate (R00756, EC 2.7.1.11). Catalysed by 6-phosphofructokinase 1: pfkA (NCTC12167_01119).
* D-Fructose 1,6-bisphosphate <=> D-Glyceraldehyde 3-phosphate. D-Fructose 1,6-bisphosphate <=> Glycerone phosphate + D-Glyceraldehyde 3-phosphate (R01068, EC 4.1.2.13). Catalysed by fructose-bisphosphate aldolase, class II: fbaA (NCTC12167_01836).
* D-Glyceraldehyde 3-phosphate <=> Glycerone phosphate (R01015, EC 5.3.1.1). Catalysed by triosephosphate isomerase (TIM): tpiA (NCTC12167_00531).
* D-Fructose 1-phosphate <=> Glycerone phosphate + D-Glyceraldehyde (R02568, EC 4.1.2.13). Catalysed by fructose-bisphosphate aldolase, class II: fbaA.
* D-Fructose 1-phosphate => D-Fructose 1,6-bisphosphate. ATP + D-Fructose 1-phosphate <=> ADP + D-Fructose 1,6-bisphosphate (R13203, EC 2.7.1.56). Catalysed by 1-phosphofructokinase: fruK (NCTC12167_00450).
* D-Fructose => D-Fructose 1-phosphate. Protein N(pi)-phospho-L-histidine + D-Fructose <=> Protein histidine + D-Fructose 1-phosphate (R03232, EC 2.7.1.202). Catalysed by fructose PTS system EIIBC or EIIC component: fruA (NCTC12167_00451).
* D-Mannose => D-Mannose 6-phosphate. Protein N(pi)-phospho-L-histidine + D-Mannose <=> Protein histidine + D-Mannose 6-phosphate (R02630, EC 2.7.1.191). Catalysed by mannose PTS system EIIAB component: manL (NCTC12167_00356), manH (NCTC12167_00360); mannose PTS system EIIC component: manM (NCTC12167_00355), manI (NCTC12167_00359); mannose PTS system EIID component: manN (NCTC12167_00354), manJ (NCTC12167_00358).
